EMBL GEMs Cycloclasticus pugetii PS 1, a genome-scale metabolic model of Cycloclasticus pugetii PS 1: subsystems with one or two reactions
The model file names no subsystems; reactions are grouped by the subsystem or pathway that their identifiers have in BiGG, VMH, KEGG or MetaCyc, so a group may be only a fragment of its pathway.

Benzoate degradation
- CoA + 3-Oxoadipyl-CoA => Acetyl-CoA + Succinyl-CoA in the cytosol. 3-oxoadipyl-CoA thiolase (EC 2.3.1.174), encoded by WP_020162209.1.

Aminosugars metabolism
- N-Acetyl-D-glucosamine 6-phosphate <=> N-Acetyl-D-glucosamine 1-phosphate in the cytosol. Phosphoacetylglucosamine mutase (EC 5.4.2.3), no gene assigned.

Propanoate metabolism
- ATP + CoA + Propionate (n-C3:0) => AMP + Propanoyl-CoA + Diphosphate in the cytosol. Acetyl-CoA synthase (propionate) (EC 6.2.1.17), encoded by WP_020161708.1 or WP_020162456.1.

Nucleotides and nucleic acids
- ATP + Deoxycytidine => ADP + DCMP + H+ in the cytosol. Deoxycytidine kinase (EC 2.7.1.145, 2.7.1.213, 2.7.1.74), no gene assigned.
- ATP + Deoxyinosine => ADP + DIMP in the cytosol. Deoxyinosine kinase, encoded by WP_015005240.1.

Purine synthesis
- Adenosine + GTP => AMP + GDP + H+ in the cytosol. Adenosine kinase, encoded by WP_015006754.1.
- Adenosine + DGTP => AMP + DGDP + H+ in the cytosol. Adenosine kinase, encoded by WP_015006754.1.

Thiamine metabolism
- 5-amino-1-(5-phospho-D-ribosyl)imidazole + 2 H+ => 4-Amino-5-hydroxymethyl-2-methylpyrimidine + Glycolaldehyde + Phosphate in the cytosol. 4 amino 5 hydroxymethyl 2 methylpyrimidine synthetase, no gene assigned.
- H2O + Thiamin => 4-Amino-5-hydroxymethyl-2-methylpyrimidine + 4-Methyl-5-(2-hydroxyethyl)-thiazole + H+ in the cytosol. Thiaminase (EC 3.5.99.2), no gene assigned.

Coenzymes and prosthetic groups
- 5-amino-1-(5-phospho-D-ribosyl)imidazole + H2O => 4-Amino-5-hydroxymethyl-2-methylpyrimidine + Glycolaldehyde + 0.5 O2 + Phosphate in the cytosol. 4 amino 5 hydroxymethyl 2 methylpyrimidine synthetase, no gene assigned.

IMP Biosynthesis
- 5-amino-1-(5-phospho-D-ribosyl)imidazole + CO2 <=> 5-amino-1-(5-phospho-D-ribosyl)imidazole-4-carboxylate + H+ in the cytosol. Phosphoribosylaminoimidazole carboxylase (EC 4.1.1.21), encoded by WP_015006902.1.

TCA cycle
- NAD+ + Dihydrolipoamide => H+ + NADH + Lipoamide in the cytosol. Pyruvate dehydrogenase (dihydrolipoamide dehydrogenase) reversible (EC 1.8.1.4), encoded by WP_015006228.1 or WP_020162106.1.
- 2-Oxoglutarate + H+ + Lipoamide <=> CO2 + S Succinyldihydrolipoamide in the cytosol. Oxoglutarate dehydrogenase (lipoamide) (EC 1.2.4.2), encoded by WP_016390080.1.

Stickland Reaction
- 2-Oxoglutarate + D-Alanine <=> D-Glutamate + Pyruvate in the cytosol. D-alanine transaminase (EC 2.6.1.21), encoded by WP_015006555.1.

Glycerolipid metabolism
- D-Glyceraldehyde + H+ + NADPH => Glycerol + NADP+ in the cytosol. Alcohol dehydrogenase  glycerol  NADP (EC 1.1.1.72), encoded by WP_020161684.1.

Sulfur metabolism
- Adenosine 5'-phosphosulfate + Reduced thioredoxin => AMP + 2 H+ + Sulfite + Oxidized thioredoxin in the cytosol. Adenosine 5'-phosphosulfate reductase; (EC 1.8.4.10), encoded by WP_016389926.1.
- 5 H+ + 3 NADPH + Sulfite => 3 H2O + Hydrogen sulfide + 3 NADP+ in the cytosol. Sulfite reductase (NADPH2) (EC 1.8.1.2), no gene assigned.

Other Amino Acid Metabolism
- D-Alanine + H2O + O2 => Hydrogen peroxide + Ammonium + Pyruvate in the cytosol. D amino acid oxidase (EC 1.4.3.3), encoded by WP_020161820.1.
- L-Alanine + Reduced glutathione => Cys-Gly + 5 L Glutamyl L alanine in the cytosol. G glutamyltransferase (EC 2.3.2.2), encoded by WP_015006605.1.

Pyrimidine metabolism
- CTP + H+ + H2O => Ammonium + UTP in the cytosol. DCTP deaminase (EC 3.5.4.13), encoded by WP_015004971.1.
- H+ + IDP + Phosphoenolpyruvate => ITP + Pyruvate in the cytosol. Pyruvate kinase(5) (EC 2.7.1.40), no gene assigned.

Riboflavin metabolism
- GTP + 3 H2O => Formate + 2 H+ + Diphosphate + 2 5 Diamino 6 hydroxy 4 5 phosphoribosylamino pyrimidine in the cytosol. GTP cyclohydrolase II, encoded by WP_015006390.1.
- H+ + H2O + 2 5 Diamino 6 hydroxy 4 5 phosphoribosylamino pyrimidine => 5-Amino-6-(5'-phosphoribosylamino)uracil + Ammonium in the cytosol. Diaminohydroxyphosphoribosylaminopyrimidine deaminase, encoded by WP_020162472.1.

Methane metabolism
- Formate + NAD+ => CO2 + NADH in the cytosol. Formate dehydrogenase (EC 1.2.1.2), no gene assigned.

Wood Ljungadhl Pathway
- CO2 + H+ + Ferredoxin (reduced form 4:2) => Formate + Ferredoxin (oxidized form 4:2) in the cytosol. Formate Dehydrogenase(Ferredoxin dependent), encoded by WP_020162371.1.

Energy Metabolism
- 2 Fe3+ [extracellular space] + Ubiquinol [cytosol] => 2 Fe2+ [extracellular space] + 2 H+ [extracellular space] + Ubiquinone [cytosol]. Quinon:iron(III) oxidoreductase, no gene assigned.
- 3 H+ [cytosol] + NADH [cytosol] + Ubiquinone [cytosol] => NAD+ [cytosol] + 2 H+ [extracellular space] + Ubiquinol [cytosol]. NADH dehydrogenase, encoded by WP_020161994.1.

Photosynthesis
- H+ + NADP+ + 2 Reduced ferredoxin <=> NADPH + 2 Oxidized ferredoxin in the cytosol. Ferredoxin---NADP+ reductase (EC 1.18.1.2), no gene assigned.

Membrane Metabolism
- 5 L Glutamyl L alanine => L-Alanine + 5-Oxoproline in the cytosol. GGLUCT2, no gene assigned.

Galactose metabolism
- H2O + Tryptophanyl-beta-D-glucuronide => D-Glucuronate + H+ + L-Tryptophan in the cytosol. Beta-glucuronidase (tryptophanyl), no gene assigned.
- L-Tryptophan + UDP-D-glucuronate <=> UDP + Tryptophanyl-beta-D-glucuronide in the cytosol. Glucuronosyltransferase (tryptophanyl), no gene assigned.

Carbohydrates and related molecules
- 2 Glyoxylate + H+ => CO2 + 2 Hydroxy 3 oxopropanoate in the cytosol. Glyoxalate carboligase (EC 4.1.1.47), no gene assigned.
- (R)-Glycerate + NAD+ <=> H+ + NADH + 2 Hydroxy 3 oxopropanoate in the cytosol. 2 hydroxy 3 oxopropionate reductase  NAD (EC 1.1.1, 1.1.1.60), encoded by WP_020162082.1.

Glyoxylate and dicarboxylate metabolism
- Glycine + H2O + O2 => Glyoxylate + Hydrogen peroxide + Ammonium in the cytosol. Glycine oxidase (EC 1.4.3.19, 1.4.3.3), encoded by WP_020161820.1.

Calvin cycle/Pentose phosphate pathway
- (R)-S-Lactoylglutathione <=> Reduced glutathione + Methylglyoxal in the cytosol. Glyoxalase I; Ni-dependent (EC 4.4.1.5), encoded by WP_016390104.1.

Butanoate metabolism
- CO2 + H2O <=> H+ + Bicarbonate in the cytosol. HCO3 equilibration reaction (EC 4.2.1.1), encoded by WP_015005397.1 (can also be spontaneous).

Tyrosine metabolism
- 2-Hydroxyhepta-2-4-dienedioate <=> 2-Oxohept-3-ene-1,7-dioate in the cytosol. 2-hydroxyhepta-2,4-diene-1,7-dioate isomerase, encoded by WP_015005950.1.

Terpenoid backbone biosynthesis
- Hydroxymethylglutaryl CoA => Acetoacetate + Acetyl-CoA in the cytosol. Hydroxymethylglutaryl-CoA lyase (EC 4.1.3.4), encoded by WP_020162227.1.

Amino acids and related molecules
- L-Glutamate + 3-(Imidazol-4-yl)-2-oxopropyl phosphate => 2-Oxoglutarate + H+ + L-Histidinol phosphate in the cytosol. Histidinol phosphate transaminase (EC 2.6.1.9), encoded by WP_020161936.1.
- CoA + NAD+ + S Methylmalonate semialdehyde => CO2 + NADH + Propanoyl-CoA in the cytosol. Methylmalonate semialdehyde dehydrogenase  acylating, no gene assigned.

Central Metabolism
- Myo-Inositol + NAD+ => H+ + NADH + 2-Inosose in the cytosol. Inositol 2-dehydrogenase (EC 1.1.1.18), encoded by WP_020161779.1.
- Acetoacetate + Succinyl-CoA => Acetoacetyl-CoA + Succinate in the cytosol. 3-oxoacid CoA-transferase (Succinyl-CoA: acetoacetate) (EC 2.8.3.5), encoded by WP_020162219.1 or WP_020162228.1 or WP_020162229.1 or (WP_020162228.1 and WP_020162229.1).

Channel-type facilitator
- Potassium [cytosol] + H+ [extracellular space] => H+ [cytosol] + Potassium [extracellular space]. Potassium transport out via proton antiport, encoded by WP_015005606.1 or WP_015005609.1 or WP_016389581.1 or WP_020162001.1 or WP_020162002.1.

Nucleotide Metabolism
- H+ + H2O + 5-Methylcytosine <=> Ammonium + Thymine in the cytosol. 5-Methylcytosine aminohydrolase (EC 3.5.4.1), encoded by WP_015005430.1.

Polyprenyl Metabolism
- 2-C-methyl-D-erythritol 2,4-cyclodiphosphate + H+ => 1-hydroxy-2-methyl-2-(E)-butenyl 4-diphosphate + H2O in the cytosol. 2C-methyl-D-erythritol 2,4 cyclodiphosphate dehydratase, encoded by WP_016390122.1.

1 2 Propanediol Catabolism
- CoA + NAD+ + Propanal <=> H+ + NADH + Propanoyl-CoA in the cytosol. Methylmalonate-semialdehyde dehydrogenase (propanol) (EC 1.2.1.87), no gene assigned.

Other
- H+ + Ammonia <=> Ammonium in the cytosol. Ammomnium proton dissociation, spontaneous (no gene).

Biomass and maintenance functions
- ATP + H2O => ADP + H+ + Phosphate in the cytosol. Nucleoside-triphosphatase (ATP) (EC 3.6.4.9), encoded by WP_015006257.1 or WP_015006266.1 or WP_020162464.1.
- ATP + H2O => ADP + H+ + Phosphate in the cytosol. ATP maintenance requirement (EC 3.6.1.15, 3.6.1.3, 3.6.1.5), spontaneous (no gene).

Glutathione metabolism
- ATP + 2 H2O + 5-Oxoproline => ADP + L-Glutamate + H+ + Phosphate in the cytosol. 5-Oxoproline amidohydrolase (ATP-hydrolysing) (ir) (EC 3.5.2.9), encoded by WP_020161718.1.

Gluconeogenesis
- H+ + Pyruvate + Lipoamide => CO2 + S-Acetyldihydrolipoamide in the cytosol. Pyruvate dehydrogenase (lipoamide) (EC 1.2.4.1), encoded by WP_015006711.1.
- CoA + S-Acetyldihydrolipoamide <=> Acetyl-CoA + Dihydrolipoamide in the cytosol. Pyruvate dehydrogenase (dihydrolipoamide) reversible (EC 2.3.1.12), encoded by WP_020162609.1.

Fatty Acid Metabolism
- H2O + Phosphatidyl 1D myo inositol => 1,2-Diacyl-sn-glycerol (dihexadecanoyl, n-C16:0) + H+ + 1D-myo-Inositol 1-phosphate in the cytosol. PLCD, no gene assigned.

Respiration
- ATP + Diphosphate => ADP + Inorganic triphosphate in the cytosol. Polyphosphate kinase, encoded by WP_020162482.1.
- ATP + Phosphate => ADP + Diphosphate in the cytosol. Polyphosphate kinase, encoded by WP_020162482.1.

Nucleotides
- ATP + H+ + Sulfate => Adenosine 5'-phosphosulfate + Diphosphate in the cytosol. Sulfate adenylyltransferase (EC 2.7.7.4), encoded by WP_015006792.1 and WP_015006793.1.

Cofactor Metabolism
- Isochorismate + Succinic semialdehyde => 2-Succinyl-6-hydroxy-2,4-cyclohexadiene-1-carboxylate + Pyruvate in the cytosol. SHCHCS, no gene assigned.

Oxidoreduction of electron transfer metabolites
- H+ + NADPH + Succinyl-CoA <=> CoA + NADP+ + Succinic semialdehyde in the cytosol. Succinyl-coA reductase (NADPH) (EC 1.2.1.76), encoded by WP_020161929.1.

Cofactor and Prosthetic Group Metabolism
- Hydrogen peroxide + Reduced thioredoxin => 2 H2O + Oxidized thioredoxin in the cytosol. Hydrogen peroxide reductase (thioredoxin) (EC 1.11.1.16), encoded by (WP_015005353.1 and WP_016389886.1) or (WP_015006665.1 and WP_016389886.1).

Tryptophan metabolism
- 2-Oxoglutarate + L-Tryptophan <=> L-Glutamate + Indolepyruvate in the cytosol. Tryptophan transaminase (EC 2.6.1.27), encoded by WP_015005759.1.

Aminosugar metabolism
- H2O + UDP-N-acetyl-D-glucosamine => N-Acetyl-D-mannosamine + H+ + UDP in the cytosol. UDP-N-acetyl-D-glucosamine 2-epimerase (Hydrolysis) (EC 5.1.3.7), encoded by WP_026362554.1.

UREA CYCLE
- 2 H+ + H2O + Urea => CO2 + 2 Ammonium in the cytosol. Urease (EC 3.5.1.5), encoded by (WP_015004825.1 and WP_020161591.1 and WP_020161592.1) or (WP_015004825.1 and WP_015004828.1 and WP_015004830.1 and WP_020161590.1 and WP_020161591.1 and WP_020161592.1 and WP_020161593.1).

Transport, ABC system
- ATP [cytosol] + H2O [cytosol] + Urea [periplasm] => ADP [cytosol] + H+ [cytosol] + Phosphate [cytosol] + Urea [cytosol]. Urea transport via ABC system (periplasm), encoded by WP_015004823.1 and WP_016390247.1 and WP_016390248.1 and WP_020161588.1 and WP_083923793.1.